A KEGG organism pathway
Organism: Syngnathus scovelli (Gulf pipefish) (Eukaryotes > Animals > Fishes > other Teleostei)
The steps and any description are KEGG's general ones. This genome's genes are matched to them by orthology.

[Reactions]
  Succinate + Quinone => Fumarate + Hydroquinone. Quinone + Succinate <=> Hydroquinone + Fumarate (R02164, EC 1.3.5.1). Catalysed by succinate dehydrogenase (ubiquinone) flavoprotein subunit: sdha (125975171); succinate dehydrogenase (ubiquinone) iron-sulfur subunit: 125989240, sdhb (125977274); succinate dehydrogenase (ubiquinone) cytochrome b560 subunit: sdhc (125985261); succinate dehydrogenase (ubiquinone) membrane anchor subunit: sdhdb (125972292).
  Ubiquinone + NADH + H+ => Ubiquinol + NAD+. Ubiquinone + NADH + H+ + 4 H+ <=> Ubiquinol + NAD+ + 4 H+ (R11945, EC 7.1.1.2). Catalysed by NADH-ubiquinone oxidoreductase chain 1: 125966268; NADH-ubiquinone oxidoreductase chain 2: 125966257; NADH-ubiquinone oxidoreductase chain 4: 125966260, 125966261; NADH-ubiquinone oxidoreductase chain 5: 125966258, 125966259; NADH dehydrogenase (ubiquinone) Fe-S protein 1: ndufs1 (125988896); NADH dehydrogenase (ubiquinone) Fe-S protein 2: ndufs2 (125985513); NADH dehydrogenase (ubiquinone) Fe-S protein 3: ndufs3 (125967097); NADH dehydrogenase (ubiquinone) Fe-S protein 7: ndufs7 (125976200); NADH dehydrogenase (ubiquinone) Fe-S protein 8: ndufs8b (125986184); NADH dehydrogenase (ubiquinone) flavoprotein 1: ndufv1 (125987228), 125974946; NADH dehydrogenase (ubiquinone) flavoprotein 2: ndufv2 (125985247).
  Ubiquinone + Succinate <=> Ubiquinol + Fumarate (R13223, EC 1.3.5.1). Catalysed by succinate dehydrogenase (ubiquinone) flavoprotein subunit: sdha; succinate dehydrogenase (ubiquinone) iron-sulfur subunit: 125989240, sdhb.

[Other genes on the map]
  ndufs4 (125994208): NADH dehydrogenase [ubiquinone] iron-sulfur protein 4, mitochondrial [K03937]
  ndufs5 (125986581): NADH dehydrogenase [ubiquinone] iron-sulfur protein 5 [K03938]
  ndufs6 (125986770): NADH dehydrogenase [ubiquinone] iron-sulfur protein 6, mitochondrial [K03939]
  ndufa1 (125989887): NADH dehydrogenase [ubiquinone] 1 alpha subcomplex subunit 1 [K03945]
  ndufa2 (125981983): NADH dehydrogenase [ubiquinone] 1 alpha subcomplex subunit 2 [K03946]
  ndufa3 (125975496): NADH dehydrogenase [ubiquinone] 1 alpha subcomplex subunit 3 [K03947]
  coxfa4a (125983508): cytochrome c oxidase subunit NDUFA4L [K03948]
  coxfa4b (125991731): cytochrome c oxidase subunit NDUFA4 [K03948]
  ndufa4l2a (125988743): NADH dehydrogenase [ubiquinone] 1 alpha subcomplex subunit 4-like 2 [K03948]
  ndufa6 (125984191): NADH dehydrogenase [ubiquinone] 1 alpha subcomplex subunit 6 [K03950]
  ndufa7 (125976288): NADH dehydrogenase [ubiquinone] 1 alpha subcomplex subunit 7 [K03951]
  ndufa8 (125980138): NADH dehydrogenase [ubiquinone] 1 alpha subcomplex subunit 8 [K03952]
  ndufa9a (125970818): NADH dehydrogenase [ubiquinone] 1 alpha subcomplex subunit 9, mitochondrial [K03953]
  ndufa10 (125973304): NADH dehydrogenase [ubiquinone] 1 alpha subcomplex subunit 10, mitochondrial [K03954]
  ndufab1b (125983551): NADH:ubiquinone oxidoreductase subunit AB1b [K03955]
  ndufa11 (125975764): NADH dehydrogenase [ubiquinone] 1 alpha subcomplex subunit 11 [K03956]
  ndufa12 (125992002): NADH dehydrogenase [ubiquinone] 1 alpha subcomplex subunit 12 [K11352]
  ndufa13 (125984972): NADH dehydrogenase [ubiquinone] 1 alpha subcomplex subunit 13 [K11353]
  125993662: LOW QUALITY PROTEIN: NADH dehydrogenase [ubiquinone] 1 alpha subcomplex subunit 13-like [K11353]
  125990075: NADH dehydrogenase [ubiquinone] 1 beta subcomplex subunit 1-like [K03957]
  ndufb2 (125992163): NADH dehydrogenase [ubiquinone] 1 beta subcomplex subunit 2, mitochondrial [K03958]
  ndufb3 (125984853): NADH dehydrogenase [ubiquinone] 1 beta subcomplex subunit 3 [K03959]
  ndufb4 (125985950): NADH dehydrogenase [ubiquinone] 1 beta subcomplex subunit 4 [K03960]
  ndufb5 (125969745): NADH dehydrogenase [ubiquinone] 1 beta subcomplex subunit 5, mitochondrial [K03961]
  ndufb6 (125969049): NADH dehydrogenase [ubiquinone] 1 beta subcomplex subunit 6 [K03962]
  ndufb7 (125968356): NADH dehydrogenase [ubiquinone] 1 beta subcomplex subunit 7 [K03963]
  ndufb8 (125991178): NADH dehydrogenase [ubiquinone] 1 beta subcomplex subunit 8, mitochondrial [K03964]
  ndufb9 (125986873): NADH dehydrogenase [ubiquinone] 1 beta subcomplex subunit 9 [K03965]
  ndufb10 (125983743): NADH dehydrogenase [ubiquinone] 1 beta subcomplex subunit 10 [K03966]
  ndufb11 (125987780): NADH dehydrogenase [ubiquinone] 1 beta subcomplex subunit 11, mitochondrial [K11351]
  ndufc1 (125981241): NADH dehydrogenase [ubiquinone] 1 subunit C1, mitochondrial [K03967]
  ndufc2 (125972849): NADH dehydrogenase [ubiquinone] 1 subunit C2 [K03968]
  uqcrfs1 (125971180): cytochrome b-c1 complex subunit Rieske, mitochondrial [K00411; EC 7.1.1.8]
  125966262: LOW QUALITY PROTEIN: cytochrome b-like [K00412]
  125966263: LOW QUALITY PROTEIN: cytochrome b-like [K00412]
  cyc1 (125977555): cytochrome c1, heme protein, mitochondrial [K00413]
  uqcrc1 (125976786): cytochrome b-c1 complex subunit 1, mitochondrial [K00414]
  uqcrc2a (125983217): cytochrome b-c1 complex subunit 2, mitochondrial isoform X1 [K00415]
  uqcrc2b (125991562): cytochrome b-c1 complex subunit 2, mitochondrial isoform X1 [K00415]
  125984467: cytochrome b-c1 complex subunit 6, mitochondrial-like [K00416]
  uqcrh (125971592): cytochrome b-c1 complex subunit 6, mitochondrial [K00416]
  uqcrb (125987069): cytochrome b-c1 complex subunit 7 isoform X1 [K00417]
  uqcrq (125984968): cytochrome b-c1 complex subunit 8 [K00418]
  uqcr10 (125979425): cytochrome b-c1 complex subunit 9 [K00419]
  125967315: cytochrome b-c1 complex subunit 10-like [K00420]
  uqcr11 (125984445): cytochrome b-c1 complex subunit 10 [K00420]
  cox10 (125991215): protoheme IX farnesyltransferase, mitochondrial [K02257; EC 2.5.1.141]
  125966266: LOW QUALITY PROTEIN: cytochrome c oxidase subunit 2-like [K02261]
  125966267: LOW QUALITY PROTEIN: cytochrome c oxidase subunit 2-like [K02261]
  cox4i1 (125967514): cytochrome c oxidase subunit 4 isoform 1, mitochondrial isoform X1 [K02263]
  cox4i2 (125989373): cytochrome c oxidase subunit 4 isoform 2, mitochondrial [K02263]
  125966744: cytochrome c oxidase subunit 5A, mitochondrial-like [K02264]
  cox5aa (125970808): cytochrome c oxidase subunit 5A, mitochondrial [K02264]
  cox5ba (125979424): cytochrome c oxidase subunit 5B, mitochondrial [K02265]
  cox6a2 (125984050): cytochrome c oxidase subunit 6A, mitochondrial [K02266]
  cox6a1 (125994521): cytochrome c oxidase subunit 6A, mitochondrial [K02266]
  cox6b2 (125975831): cytochrome c oxidase subunit 6B1 [K02267]
  cox6b1 (125991329): cytochrome c oxidase subunit 6B1 [K02267]
  cox6c (125977580): cytochrome c oxidase subunit 6C-1 [K02268]
  cox7a2b (125990520): cytochrome c oxidase subunit 7A2, mitochondrial [K02270]
  cox7a2l (125991225): cytochrome c oxidase subunit 7A-related protein, mitochondrial [K02270]
  125986106: cytochrome c oxidase subunit 7A-related protein, mitochondrial-like isoform X1 [K02270]
  cox7b (125982210): cytochrome c oxidase subunit 7B, mitochondrial [K02271]
  cox7c (125994423): cytochrome c oxidase subunit 7C, mitochondrial [K02272]
  si:dkey-85n7.8 (125990521): COX8 domain-containing protein [K02273]
  125981205: cytochrome c oxidase subunit 8A, mitochondrial-like [K02273]
  cox11 (125991687): cytochrome c oxidase assembly protein COX11, mitochondrial [K02258]
  cox15 (125978648): cytochrome c oxidase assembly protein COX15 homolog [K02259; EC 1.17.99.9]
  cox17 (125973878): cytochrome c oxidase copper chaperone [K02260]
  125978141: cytochrome c [K08738]
  cycsa (125987116): cytochrome c iso-1/iso-2-like [K08738]
  125973423: cytochrome c-like [K08738]
  atp5f1a (125979557): ATP synthase subunit alpha, mitochondrial [K02132]
  125993728: ATP synthase subunit alpha, mitochondrial-like [K02132]
  atp5f1b (125987846): ATP synthase subunit beta, mitochondrial [K02133; EC 7.1.2.2]
  125973562: ATP synthase subunit beta, mitochondrial-like [K02133; EC 7.1.2.2]
  atp5f1c (125991983): ATP synthase subunit gamma, mitochondrial isoform X1 [K02136]
  atp5f1d (125966965): ATP synthase subunit delta, mitochondrial [K02134]
  atp5f1e (125988128): ATP synthase subunit epsilon, mitochondrial [K02135]
  atp5po (125982267): ATP synthase subunit O, mitochondrial [K02137]
  125966264: LOW QUALITY PROTEIN: ATP synthase subunit a-like [K02126]
  125966265: LOW QUALITY PROTEIN: ATP synthase subunit a-like [K02126]
  atp5pb (125988331): ATP synthase F(0) complex subunit B1, mitochondrial [K02127]
  125967334: ATP synthase F(0) complex subunit C3, mitochondrial-like [K02128]
  atp5mc1 (125983601): ATP synthase F(0) complex subunit C1, mitochondrial [K02128]
  atp5mc3a (125973421): ATP synthase membrane subunit c locus 3a [K02128]
  atp5pd (125969123): ATP synthase subunit d, mitochondrial [K02138]
  atp5mea (125980155): ATP synthase subunit e, mitochondrial-like [K02129]
  atp5mf (125983176): ATP synthase subunit f, mitochondrial [K02130]
  atp5mg (125982727): ATP synthase subunit g, mitochondrial [K02140]
  atp5pf (125988549): ATP synthase-coupling factor 6, mitochondrial [K02131]
  atp6v1ab (125985738): V-type proton ATPase catalytic subunit A isoform X1 [K02145; EC 7.1.2.2]
  125981818: V-type proton ATPase catalytic subunit A-like [K02145; EC 7.1.2.2]
  atp6v1b2a (125978491): V-type proton ATPase subunit B, kidney isoform [K02147]
  125986912: V-type proton ATPase subunit C 1-A isoform X1 [K02148]
  atp6v1c2 (125980715): V-type proton ATPase subunit C 1-B isoform X1 [K02148]
  125974924: V-type proton ATPase subunit C 1-A-like [K02148]
  atp6v1d (125990231): V-type proton ATPase subunit D [K02149]
  atp6v1e1a (125971204): V-type proton ATPase subunit E 1a isoform X1 [K02150]
  atp6v1e1b (125992507): V-type proton ATPase subunit E 1 [K02150]
  atp6v1f (125992464): V-type proton ATPase subunit F [K02151]
  atp6v1g1 (125979509): V-type proton ATPase subunit G 1 [K02152]
  atp6v1h (125985540): V-type proton ATPase subunit H isoform X1 [K02144]
  atp6v0a1a (125983816): V-type proton ATPase 116 kDa subunit a isoform X1 [K02154]
  tcirg1b (125985397): V-type proton ATPase 116 kDa subunit a 3-like [K02154]
  atp6v0a1b (125991071): V-type proton ATPase 116 kDa subunit a isoform X1 [K02154]
  atp6v0a2a (125980045): V-type proton ATPase 116 kDa subunit a 2 isoform X1 [K02154]
  atp6v0a2b (125994443): V-type proton ATPase 116 kDa subunit a [K02154]
  atp6v0ca (125983688): ATPase H+ transporting V0 subunit ca [K02155]
  atp6v0cb (125991327): ATPase H+ transporting V0 subunit cb [K02155]
  atp6v0b (125985031): V-type proton ATPase 21 kDa proteolipid subunit [K03661]
  125967482: V-type proton ATPase subunit d 1 [K02146]
  125985220: V-type proton ATPase subunit d 1-like isoform X1 [K02146]
  atp6v0e1 (125989748): V-type proton ATPase subunit e 1 [K02153]
  atp6v0e2 (125969024): ATPase H+ transporting V0 subunit e2 [K02153]
  125989201: V-type proton ATPase subunit S1b isoform X1 [K03662]
  atp6ap1a (125987936): ATPase H+ transporting accessory protein 1a [K03662]
  ppa2 (125968400): inorganic pyrophosphatase 2, mitochondrial [K01507; EC 3.6.1.1]
  ppa1b (125978076): inorganic pyrophosphatase [K01507; EC 3.6.1.1]
  lhpp (125991440): phospholysine phosphohistidine inorganic pyrophosphate phosphatase [K11725; EC 3.6.1.1, 3.1.3.-]

[Compounds on the reference map, across all species]
H2O; ATP; NAD+; NADH; Oxygen; ADP; Orthophosphate; Diphosphate; Succinate; H+; Fumarate; Triphosphate

The pathway described above: Oxidative phosphorylation - Syngnathus scovelli (Gulf pipefish)
KEGG pathway sscv00190
Class: Metabolism > Energy metabolism

[Modules complete in this genome]
  NADH dehydrogenase (ubiquinone) Fe-S protein/flavoprotein complex, mitochondria (M00143)
  NADH dehydrogenase (ubiquinone) 1 beta subcomplex (M00147)
  Succinate dehydrogenase (ubiquinone) (M00148)
  Cytochrome bc1 complex respiratory unit (M00151)
  Cytochrome bc1 complex (M00152)
  V-type ATPase, eukaryotes (M00160)
